Organism: Brachypodium distachyon
Source: MapMan bin assignment (PLAZA 5.0)

Genes assigned to this bin (3):
- LOC100825820 (peroxisomal membrane protein PEX14)
- LOC100834599 (peroxisomal membrane protein PEX14)
- LOC100839386 (peroxisomal membrane protein PEX14)

MapMan bin: Protein translocation > peroxisome > importomer translocation system > cargo-receptor docking complex > component Pex14
Identifier: 23.4.1.2.2
Parent bin: Protein translocation > peroxisome > importomer translocation system > cargo-receptor docking complex
